Phosphatidylglycerol biosynthesis in Aeromonas hydrophila subsp. hydrophila ATCC 7966

Class: Phospholipid metabolism. Proteins placed by automatic annotation (unreviewed entries).

Sub-pathway: phosphatidylglycerol from CDP-diacylglycerol
Step 2 of 2: phosphatidylglycerophosphatase (EC 3.1.3.27). Genes: AHA_3326 (A0KNG4)
  a 1,2-diacyl-sn-glycero-3-phospho-(1'-sn-glycero-3'-phosphate) + H2O = a 1,2-diacyl-sn-glycero-3-phospho-(1'-sn-glycerol) + phosphate [RHEA:33751]
